Organism: Mus musculus
Source: Rat Genome Database disease ontology annotations
Evidence codes: ISO sequence orthology

Genes annotated directly (1):
- Sash1 (SAM and SH3 domain containing 1): ISO from OMIM; ISO from ClinVar PMID:25741868

Disease: Cancer, Alopecia, Pigment Dyscrasia, Onychodystrophy, and Keratoderma
CAPOK syndrome is characterized by onset of symptoms in the first year of life, with the development of progressive alopecia, hypo- and hyperpigmented macular skin lesions, palmoplantar keratoderma, and nail dystrophy. Beginning in the third decade of life, patients develop recurrent squamous cell carcinomas. Some patients may have brittle teeth resulting in tooth loss, and multinodular goiter has been observed. CAPOK can be caused by homozygous mutation in the SASH1 gene on chromosome 6q24. (OMIM)
Identifier: DOID:9008147
Synonyms: CAPOK
Parent terms: is a pigmentation disease; is a squamous cell carcinoma; is a palmoplantar keratosis; is a Malformed Nails; is a alopecia
